L-isoleucine biosynthesis in Agrococcus casei LMG 22410

Class: Amino-acid biosynthesis. Proteins placed by automatic annotation (unreviewed entries).

Sub-pathway: 2-oxobutanoate from L-threonine
Step 1 of 1: threonine ammonia-lyase (EC 4.3.1.19). Genes: CZ674_01020 (A0A1R4EV07)
  L-threonine = 2-oxobutanoate + NH4(+) [RHEA:22108]

Sub-pathway: L-isoleucine from 2-oxobutanoate
Step 1 of 4: acetolactate synthase (EC 2.2.1.6). Genes: CZ674_01165 (A0A1R4EVH1), CZ674_01170 (A0A1R4EVS7)
  2 pyruvate + H(+) = (2S)-2-acetolactate + CO2 [RHEA:25249]
Step 2 of 4: ketol-acid reductoisomerase (NADP(+)) (EC 1.1.1.86); ketol-acid reductoisomerase [NAD(P)(+)] (EC 1.1.1.383). Genes: ilvC (CZ674_01175, A0A1R4EVI5)
  (2R)-2,3-dihydroxy-3-methylbutanoate + NADP(+) = (2S)-2-acetolactate + NADPH + H(+) [RHEA:22068]
  (2R,3R)-2,3-dihydroxy-3-methylpentanoate + NADP(+) = (S)-2-ethyl-2-hydroxy-3-oxobutanoate + NADPH + H(+) [RHEA:13493]
Step 3 of 4: dihydroxy-acid dehydratase (EC 4.2.1.9). Genes: ilvD (CZ674_01160, A0A1R4EVI0)
  (2R)-2,3-dihydroxy-3-methylbutanoate = 3-methyl-2-oxobutanoate + H2O [RHEA:24809]
  (2R,3R)-2,3-dihydroxy-3-methylpentanoate = (S)-3-methyl-2-oxopentanoate + H2O [RHEA:27694]
Step 4 of 4: branched-chain-amino-acid transaminase (EC 2.6.1.42). Genes: CZ674_10600 (A0A1R4GBT1)
  L-leucine + 2-oxoglutarate = 4-methyl-2-oxopentanoate + L-glutamate [RHEA:18321]
  L-valine + 2-oxoglutarate = 3-methyl-2-oxobutanoate + L-glutamate [RHEA:24813]
  L-isoleucine + 2-oxoglutarate = (S)-3-methyl-2-oxopentanoate + L-glutamate [RHEA:24801]
